Carbon fixation pathways in prokaryotes - Pseudomonas koreensis
KEGG pathway pkr00720
Organism: Pseudomonas koreensis (Prokaryotes > Bacteria > other Gammaproteobacteria > Pseudomonas)
Projected from a reference pathway through KEGG orthologs, so not all of it need apply to this organism.
Class: Metabolism > Energy metabolism

Reductive citrate cycle (Arnon-Buchanan cycle) (module M00173, partly present)
(1) Acetyl-CoA => Pyruvate. Reaction R01196 or R10866. No gene is listed for this step.
(2) Pyruvate => Phosphoenolpyruvate. ATP + Pyruvate + H2O <=> AMP + Phosphoenolpyruvate + Orthophosphate (R00199, EC 2.7.9.2). Catalysed by pyruvate, water dikinase: AYO71_11790.
(3) Phosphoenolpyruvate => Oxaloacetate. Orthophosphate + Oxaloacetate <=> H2O + Phosphoenolpyruvate + CO2 (R00345, EC 4.1.1.31). Catalysed by phosphoenolpyruvate carboxylase: AYO71_08095.
  Alternative to steps 2-3: Pyruvate => Oxaloacetate. ATP + Pyruvate + HCO3- <=> ADP + Orthophosphate + Oxaloacetate (R00344, EC 6.4.1.1). Catalysed by pyruvate carboxylase subunit A: AYO71_00390; pyruvate carboxylase subunit B: AYO71_00395.
(4) Oxaloacetate => (S)-Malate. Reaction R00342. No gene is listed for this step.
(5) (S)-Malate <=> Fumarate. (S)-Malate <=> Fumarate + H2O (R01082, EC 4.2.1.2). Catalysed by fumarate hydratase, class I: AYO71_24230; fumarate hydratase, class II: AYO71_22470.
(6) Fumarate <=> Succinate. Quinone + Succinate <=> Hydroquinone + Fumarate (R02164, EC 1.3.5.1). Catalysed by succinate dehydrogenase flavoprotein subunit: sdhA (AYO71_10955); succinate dehydrogenase iron-sulfur subunit: sdhB (AYO71_10960); succinate dehydrogenase cytochrome b subunit: AYO71_10945; succinate dehydrogenase membrane anchor subunit: AYO71_10950.
(7) Succinate => Succinyl-CoA. ATP + Succinate + CoA <=> ADP + Orthophosphate + Succinyl-CoA (R00405, EC 6.2.1.5). Catalysed by succinyl-CoA synthetase alpha subunit: AYO71_10985; succinyl-CoA synthetase beta subunit: sucC (AYO71_10980).
(8) Succinyl-CoA => 2-Oxoglutarate. Reaction R01197. No gene is listed for this step.
(9) 2-Oxoglutarate => Isocitrate. Isocitrate + NADP+ <=> 2-Oxoglutarate + CO2 + NADPH + H+ (R00267, EC 1.1.1.42). Catalysed by isocitrate dehydrogenase: AYO71_19590, AYO71_19595.
(10) Isocitrate => cis-Aconitate. Isocitrate <=> cis-Aconitate + H2O (R01900, EC 4.2.1.3). Catalysed by aconitate hydratase: AYO71_21315; aconitate hydratase 2 / 2-methylisocitrate dehydratase: AYO71_18720.
(11) cis-Aconitate => Citrate. Citrate <=> cis-Aconitate + H2O (R01325, EC 4.2.1.3). Catalysed by aconitate hydratase: AYO71_21315; aconitate hydratase 2 / 2-methylisocitrate dehydratase: AYO71_18720.
(12) Citrate => (3S)-Citryl-CoA. Reaction R01322. No gene is listed for this step.
(13) (3S)-Citryl-CoA => Oxaloacetate + Acetyl-CoA. Reaction R00354. No gene is listed for this step.

Further reactions
  Acetyl-CoA => Malonyl-CoA. ATP + Acetyl-CoA + HCO3- <=> ADP + Orthophosphate + Malonyl-CoA (R00742, EC 6.4.1.2). Catalysed by acetyl-CoA carboxylase, biotin carboxylase subunit: AYO71_05870; acetyl-CoA carboxylase carboxyl transferase subunit alpha: AYO71_08325; acetyl-CoA carboxylase carboxyl transferase subunit beta: AYO71_12450; acetyl-CoA carboxylase biotin carboxyl carrier protein: AYO71_05875.
  Acetoacetyl-CoA => Acetyl-CoA. 2 Acetyl-CoA <=> CoA + Acetoacetyl-CoA (R00238, EC 2.3.1.9). Catalysed by acetyl-CoA C-acetyltransferase: AYO71_06085, AYO71_11615, AYO71_13430, AYO71_16385.
  10-Formyltetrahydrofolate => 5,10-Methenyltetrahydrofolate. 5,10-Methenyltetrahydrofolate + H2O <=> 10-Formyltetrahydrofolate + H+ (R01655, EC 3.5.4.9). Catalysed by methylenetetrahydrofolate dehydrogenase (NADP+) / methenyltetrahydrofolate cyclohydrolase: AYO71_20045.
  5,10-Methenyltetrahydrofolate => 5,10-Methylenetetrahydrofolate. 5,10-Methylenetetrahydrofolate + NADP+ <=> 5,10-Methenyltetrahydrofolate + NADPH (R01220, EC 1.5.1.5). Catalysed by methylenetetrahydrofolate dehydrogenase (NADP+) / methenyltetrahydrofolate cyclohydrolase: AYO71_20045.
  5,10-Methylenetetrahydrofolate => 5-Methyltetrahydrofolate. 5-Methyltetrahydrofolate + NAD+ <=> 5,10-Methylenetetrahydrofolate + NADH + H+ (R07168, EC 1.5.1.54). Catalysed by methylenetetrahydrofolate reductase (NADH): AYO71_02120.
  Acetyl-CoA <=> Acetyl phosphate. Acetyl-CoA + Orthophosphate <=> CoA + Acetyl phosphate (R00230, EC 2.3.1.8). Catalysed by phosphate acetyltransferase: AYO71_07195.
  Acetate => Acetyl-CoA. ATP + Acetate + CoA <=> AMP + Diphosphate + Acetyl-CoA (R00235, EC 6.2.1.1). Catalysed by acetyl-CoA synthetase: AYO71_25965, AYO71_23485, AYO71_16375.
